One subsystem of Path2Models BMID000000140573, a genome-scale metabolic model of Coccidioides posadasii (strain C735): 7 reactions and 7 genes.
The model assigns no subsystems; reactions are grouped by the KEGG pathway of their KEGG reaction, so a group may be only a fragment of its pathway. Arrows are two-way because the pipeline did not curate directions.

1. Glutathione: 15-HPETE oxidoreductase, EC 1.11.1.9
   15(S)-HPETE(1-) + 2 glutathione <=> glutathione disulfide(2-) + H2O + 15(S)-HETE(1-)  (intracellular)
   Genes: CPC735_023980

2. Glutathione: 5-HPETE oxidoreductase, EC 1.11.1.9
   2 glutathione + 5(S)-HPTE <=> glutathione disulfide(2-) + H2O + 5-hydroxy-6E,8Z,11Z,14Z-icosatetraenoate  (intracellular)
   Genes: CPC735_023980

3. reduced acceptor:prostaglandin G2 oxidoreductase, EC 1.14.99.1
   H2O + prostaglandin H2(1-) + an oxidized electron acceptor <=> AH2 + PGG2  (intracellular)
   Genes: CPC735_060720

4. Arachidonate:oxygen oxidoreductase, EC 1.14.99.1, 5.3.99.2
   arachidonate + 2 dioxygen <=> PGG2  (intracellular)
   Genes: CPC735_060720

5. Phosphatidylcholine 2-acylhydrolase, EC 3.1.1.4
   arachidonate + 1-acylglycerophosphocholine <=> a 1,2-diacyl-sn-glycero-3-phosphocholine + H2O  (intracellular)
   Genes: CPC735_063630 or CPC735_065740

6. (7E,9E,11Z,14Z)-(5S,6S)-5,6-Epoxyicosa-7,9,11,14-tetraenoate hydrolase, EC 3.3.2.6
   H2O + leukotriene A4(1-) <=> leukotriene B4(1-)  (intracellular)
   Genes: CPC735_019390

7. (5-Glutamyl)-peptide:amino-acid 5-glutamyltransferase, EC 2.3.2.2
   H(+) + an L-amino acid + leukotriene C4 <=> 5-L-glutamyl amino acid + leukotriene D4  (intracellular)
   Genes: CPC735_024310 or CPC735_045490

Subsystem: Arachidonic acid metabolism